Carbapenem biosynthesis - Pseudomonas promysalinigenes
KEGG pathway pprg00332
Organism: Pseudomonas promysalinigenes (Prokaryotes > Bacteria > other Gammaproteobacteria > Pseudomonas)
Genes are placed on KEGG's reference pathway by orthology. The organism may not use every step.
Only part of this genome's gene assignments is listed here.
Class: Metabolism > Biosynthesis of other secondary metabolites

[Reactions]
- L-Glutamate => L-Glutamyl 5-phosphate. ATP + L-Glutamate <=> ADP + L-Glutamyl 5-phosphate (R00239, EC 2.7.2.11). Catalysed by glutamate 5-kinase: proB (HU725_019475).
